A KEGG organism pathway
Organism: Desulfosporosinus meridiei (Prokaryotes > Bacteria > Clostridia > Desulfosporosinus)
The steps and any description are KEGG's general ones. This genome's genes are matched to them by orthology.

## Reactions
* 2,4-Diamino-6-nitrotoluene <=> 2,4-Diamino-6-hydroxylaminotoluene (R08034, EC 1.12.99.6, 1.2.7.4). Catalysed by anaerobic carbon-monoxide dehydrogenase iron sulfur subunit: Desmer_1791; anaerobic carbon-monoxide dehydrogenase catalytic subunit: Desmer_0456, Desmer_1790, Desmer_2536, Desmer_3209, Desmer_3478; hydrogenase large subunit: Desmer_0303, Desmer_3260; hydrogenase small subunit: Desmer_0304, Desmer_0912, Desmer_3261.
* 2,4-Diamino-6-hydroxylaminotoluene <=> 2,4,6-Triaminotoluene (R08035, EC 1.8.1.22). Catalysed by dissimilatory sulfite reductase alpha subunit: Desmer_2567; dissimilatory sulfite reductase beta subunit: Desmer_2566.

## Compounds on the reference map, across all species
4-Cresol; (S)-Methylmalonate semialdehyde; 2,4-Dinitrotoluene; 2,4-Diaminotoluene; Trinitrotoluene; 4-Hydroxylamino-2,6-dinitrotoluene; 2-Hydroxylamino-4,6-dinitrotoluene; 4-Amino-2,6-dinitrotoluene; 2-Amino-4,6-dinitrotoluene; 2,4-Diamino-6-nitrotoluene; 2,6-Diamino-4-nitrotoluene; 2-Amino-4-nitrotoluene; 2,4-Diamino-6-hydroxylaminotoluene; 2,4,6-Triaminotoluene; 2,4,6-Trihydroxytoluene; 2,4-Dihydroxylamino-6-nitrotoluene; 4-Amino-2-hydroxylamino-6-nitrotoluene; 4,4',6,6'-Tetranitro-2,2'-azoxytoluene; 2,4',6,6'-Tetranitro-2',4-azoxytoluene; 2,2',6,6'-Tetranitro-4,4'-azoxytoluene; 2-Amino-5-hydroxyl-4-hydroxylamino-6-nitrotoluene; 4-Acetamido-2-amino-6-nitrotoluene; 4-Methyl-5-nitrocatechol; 2-Hydroxy-5-methylquinone; 2,4,5-Trihydroxytoluene; cis,cis-2,4-Dihydroxy-5-methyl-6-oxo-2,4-hexadienoate; 4-Amino-2-nitrotoluene

This pathway is Nitrotoluene degradation - Desulfosporosinus meridiei.
KEGG pathway dmi00633
Class: Metabolism > Xenobiotics biodegradation and metabolism
